L-cysteine biosynthesis in Allosediminivita pacifica

Class: Amino-acid biosynthesis. Proteins placed by automatic annotation (unreviewed entries).

Sub-pathway: L-cysteine from L-serine
Step 1 of 2: serine O-acetyltransferase (EC 2.3.1.30). Genes: C8N44_111119 (A0A2T6AVE6)
  L-serine + acetyl-CoA = O-acetyl-L-serine + CoA [RHEA:24560]
